MapMan bin: Nutrient uptake > nitrogen assimilation > ammonium assimilation > glutamate synthase activities
Species: Amborella trichopoda
Database: MapMan bin assignment (PLAZA 5.0)
Identifier: 25.1.4.2
Parent bin: Nutrient uptake > nitrogen assimilation > ammonium assimilation
Child terms with annotated genes: Nutrient uptake > nitrogen assimilation > ammonium assimilation > glutamate synthase activities > Fd-dependent glutamate synthase (Fd-GOGAT) (1); Nutrient uptake > nitrogen assimilation > ammonium assimilation > glutamate synthase activities > NADH-dependent glutamate synthase (NADH-GOGAT) (1)

Nutrient uptake > nitrogen assimilation > ammonium assimilation > glutamate synthase activities > Fd-dependent glutamate synthase (Fd-GOGAT) (1):
ATR0745G061

Nutrient uptake > nitrogen assimilation > ammonium assimilation > glutamate synthase activities > NADH-dependent glutamate synthase (NADH-GOGAT) (1):
ATR0602G279
